Organism: Triticum dicoccoides
Source: MapMan bin assignment (PLAZA 5.0)

Genes assigned to this bin (4):
- LOC119282468 (ubiquitin-conjugating enzyme E2 7-like)
- TRIDC1BG048350
- TRIDC3AG051470
- TRIDC3BG058110

MapMan bin: Protein homeostasis > ubiquitin-proteasome system > membrane-associated protein degradation > ER-associated protein degradation (ERAD) > HRD1 E3 ubiquitin ligase complex > E2 ubiquitin-conjugating component Ubc7/13/14
Identifier: 19.2.4.2.1.2
Parent bin: Protein homeostasis > ubiquitin-proteasome system > membrane-associated protein degradation > ER-associated protein degradation (ERAD) > HRD1 E3 ubiquitin ligase complex
